One subsystem of AGORA2 Paeniclostridium sordellii SSCC26591, a genome-scale metabolic model of Paeniclostridium sordellii SSCC26591, version 2.01: 9 reactions and 11 genes.
Reactions are grouped by the subsystem they have in other AGORA2 strains.

- 5-amino-1-(5-phospho-D-ribosyl)imidazole-4-carboxylate + proton => 5-amino-1-(5-phospho-D-ribosyl)imidazole + Carbon dioxide in the cytoplasm. 5aizc decarboxylase (EC 4.1.1.21), encoded by (unknown gene and Paeniclostridium_sordellii_SSCC26591__.RAST.CDS.3188) or Paeniclostridium_sordellii_SSCC26591__.RAST.CDS.3188.
- Adenosine + Water + proton => Inosine + Ammonium in the cytoplasm. Adenosine Deaminase (EC 3.5.4.4), encoded by Paeniclostridium_sordellii_SSCC26591__.RAST.CDS.2789 or Paeniclostridium_sordellii_SSCC26591__.RAST.CDS.1585.
- Inosine + hydrogenphosphate <=> Hypoxanthine + alpha-D-Ribose 1-phosphate in the cytoplasm. Purine-Nucleoside Phosphorylase (Inosine) (EC 2.4.2.1, 2.4.2.15), encoded by Paeniclostridium_sordellii_SSCC26591__.RAST.CDS.2365 or Paeniclostridium_sordellii_SSCC26591__.RAST.CDS.1460 or Paeniclostridium_sordellii_SSCC26591__.RAST.CDS.505 or Paeniclostridium_sordellii_SSCC26591__.RAST.CDS.1668.
- Deoxyinosine + hydrogenphosphate <=> 2-Deoxy-D-ribose 1-phosphate + Hypoxanthine in the cytoplasm. Purine-Nucleoside Phosphorylase (Deoxyinosine) (EC 2.4.2.1, 2.4.2.4), encoded by Paeniclostridium_sordellii_SSCC26591__.RAST.CDS.1668 or Paeniclostridium_sordellii_SSCC26591__.RAST.CDS.505 or Paeniclostridium_sordellii_SSCC26591__.RAST.CDS.1460 or Paeniclostridium_sordellii_SSCC26591__.RAST.CDS.2365.
- 2-deoxyadenosine + hydrogenphosphate <=> 2-Deoxy-D-ribose 1-phosphate + Adenine in the cytoplasm. Purine-Nucleoside Phosphorylase (Deoxyadenosine) (EC 2.4.2.1), encoded by Paeniclostridium_sordellii_SSCC26591__.RAST.CDS.1460 or Paeniclostridium_sordellii_SSCC26591__.RAST.CDS.2365 or Paeniclostridium_sordellii_SSCC26591__.RAST.CDS.1668 or Paeniclostridium_sordellii_SSCC26591__.RAST.CDS.505.
- Deoxyguanosine + hydrogenphosphate <=> 2-Deoxy-D-ribose 1-phosphate + Guanine in the cytoplasm. Purine-Nucleoside Phosphorylase (Deoxyguanosine) (EC 2.4.2.1, 2.4.2.4), encoded by Paeniclostridium_sordellii_SSCC26591__.RAST.CDS.1460 or Paeniclostridium_sordellii_SSCC26591__.RAST.CDS.2365 or Paeniclostridium_sordellii_SSCC26591__.RAST.CDS.1668 or Paeniclostridium_sordellii_SSCC26591__.RAST.CDS.505.
- Guanine + Water + proton => Ammonium + Xanthine in the cytoplasm. Guanine Deaminase (EC 3.5.4.3), encoded by Paeniclostridium_sordellii_SSCC26591__.RAST.CDS.3265.
- Diphosphate + Xanthosine 5-phosphate <=> 5-Phospho-alpha-D-ribose 1-diphosphate + Xanthine in the cytoplasm. Xanthine phosphoribosyltransferase, reversible (EC 2.4.2.22, 2.4.2.8), encoded by Paeniclostridium_sordellii_SSCC26591__.RAST.CDS.2511 or Paeniclostridium_sordellii_SSCC26591__.RAST.CDS.2631 or Paeniclostridium_sordellii_SSCC26591__.RAST.CDS.2146.
- Guanosine + hydrogenphosphate <=> Guanine + alpha-D-Ribose 1-phosphate in the cytoplasm. Purine-Nucleoside Phosphorylase (Guanosine) (EC 2.4.2.1, 2.4.2.15), encoded by Paeniclostridium_sordellii_SSCC26591__.RAST.CDS.2365 or Paeniclostridium_sordellii_SSCC26591__.RAST.CDS.1460 or Paeniclostridium_sordellii_SSCC26591__.RAST.CDS.505 or Paeniclostridium_sordellii_SSCC26591__.RAST.CDS.1668.

Subsystem: Purine catabolism